Ascorbate and aldarate metabolism - Dechloromonas denitrificans
KEGG pathway dden00053
Organism: Dechloromonas denitrificans (Prokaryotes > Bacteria > Betaproteobacteria > Dechloromonas)
Projected from a reference pathway through KEGG orthologs, so not all of it need apply to this organism.
Class: Metabolism > Carbohydrate metabolism

[UDP-GlcA/GalA biosynthesis, UDP-Glc => UDP-GlcA => UDP-GalA (module M00999, complete in this genome)]
Step 1: UDP-glucose => UDP-glucuronate. UDP-glucose + H2O + 2 NAD+ <=> UDP-glucuronate + 2 NADH + 2 H+ (R00286, EC 1.1.1.22). Catalysed by UDPglucose 6-dehydrogenase: KI615_14670.
Step 2: UDP-glucuronate <=> UDP-D-galacturonate (R01385, EC 5.1.3.6). Catalysed by UDP-glucuronate 4-epimerase: KI615_20520.

[Further reactions]
- L-Gulonate <=> L-Gulono-1,4-lactone. L-Gulono-1,4-lactone + H2O <=> L-Gulonate (R02933, EC 3.1.1.17). Catalysed by gluconolactonase: KI615_11245.

[Modules complete in this genome]
- UDP-GlcA/GalA biosynthesis, UDP-Glc => UDP-GlcA => UDP-GalA (M00999)
